Organism: Pan troglodytes

Receptors in cell-cell communication lists:
1. NCR2: listed by ConnectomeDB2025; inferred from the human pair; PMID 23958951

Ligand: KMT2E